One subsystem of EMBL GEMs Tropicibacter multivorans CECT 7557, a genome-scale metabolic model of Tropicibacter multivorans CECT 7557: 32 reactions and 24 genes.
The model file names no subsystems; reactions are grouped by the subsystem or pathway that their identifiers have in BiGG, VMH, KEGG or MetaCyc, so a group may be only a fragment of its pathway.

1. Calcium / sodium antiporter (1:1)
   Calcium [cytosol] + Sodium [periplasm] ⇌ Sodium [cytosol] + Calcium [periplasm]
   Genes: WP_058288829.1

2. Chloride transport out via proton antiport (2:1) (periplasm)
   H+ [cytosol] + 2 Chloride [periplasm] → 2 Chloride [cytosol] + H+ [periplasm]
   Genes: WP_058290849.1

3. Cobalt (Co+2) transport out via proton antiport (periplasm)
   Co2+ [cytosol] + H+ [periplasm] → H+ [cytosol] + Co2+ [periplasm]
   Genes: WP_058290210.1

4. Cuprous Oxidase (Cu+1), EC 1.16.3
   4 Cu+ + 4 H+ + O2 → 4 Cu2+ + 2 H2O  (periplasm)
   Genes: WP_058289265.1 or WP_058289501.1 or WP_058290202.1

5. Copper transport in via permease (no H+)
   Cu2+ [periplasm] → Cu2+ [cytosol]

6. FMNH2-dependent monooxygenase, EC 1.14.14.5
   Reduced FMN + Isethionic acid + O2 → FMN + Glycolaldehyde + H+ + H2O + Sulfite  (cytosol)
   Genes: WP_058289655.1

7. FMNH2-dependent monooxygenase (methanesulfonate), EC 1.14.14.5
   Reduced FMN + Methanesulfonate + O2 → Formaldehyde + FMN + H+ + H2O + Sulfite  (cytosol)
   Genes: WP_058289655.1

8. FMNH2-dependent monooxygenase (ethanesulfonate)
   Ethanesulfonate + Reduced FMN + O2 → Acetaldehyde + FMN + H+ + H2O + Sulfite  (cytosol)
   Genes: WP_058289655.1

9. FMNH2-dependent monooxygenase (butanesulfonate), EC 1.14.14.5
   Butanesulfonate + Reduced FMN + O2 → Butanal + FMN + H+ + H2O + Sulfite  (cytosol)
   Genes: WP_058289655.1

10. FMNH2-dependent monooxygenase (sulfoacetate)
   Reduced FMN + O2 + Sulfoacetate → FMN + Glyoxylate + H+ + H2O + Sulfite  (cytosol)
   Genes: WP_058289655.1

11. Fe-enterobactin transport via ABC system (periplasm), EC 3.6.3.34
   ATP [cytosol] + H2O [cytosol] + Fe-enterobactin [periplasm] → ADP [cytosol] + Fe-enterobactin [cytosol] + H+ [cytosol] + Phosphate [cytosol]

12. Fe-enterobactin reduction (Fe(III)-unloading)
   FADH2 + 2 Fe-enterobactin → 2 Enterochelin + FAD + 2 Fe2+ + 2 H+  (cytosol)

13. Iron (Fe+2) transport out via proton antiport (periplasm)
   Fe2+ [cytosol] + H+ [periplasm] → H+ [cytosol] + Fe2+ [periplasm]
   Genes: WP_058290210.1

14. Iron (II) transport via ABC system (periplasm)
   ATP [cytosol] + H2O [cytosol] + Fe2+ [periplasm] → ADP [cytosol] + Fe2+ [cytosol] + H+ [cytosol] + Phosphate [cytosol]
   Genes: WP_074942073.1

15. Ferroxidase, EC 1.16.3.1
   4 Fe2+ + 4 H+ + O2 → 4 Fe3+ + 2 H2O  (periplasm)
   Genes: WP_058289265.1 or WP_058289501.1 or WP_058290202.1

16. Iron (III) transport via ABC system (periplasm to cytoplasm), EC 3.6.3.30
   ATP [cytosol] + H2O [cytosol] + Fe3+ [periplasm] → ADP [cytosol] + Fe3+ [cytosol] + H+ [cytosol] + Phosphate [cytosol]
   Genes: WP_058289103.1 and WP_058290294.1 and WP_058290297.1

17. Enterochelin transport (secretion periplasm)
   Enterochelin [periplasm] + H+ [periplasm] → H+ [cytosol] + Enterochelin [extracellular space]
   Genes: WP_058289221.1

18. Magnesium (Mg+2) ABC transporter (ubtake, periplasm), EC 3.6.3.2
   ATP [cytosol] + H2O [cytosol] + Magnesium [periplasm] → ADP [cytosol] + H+ [cytosol] + Magnesium [cytosol] + Phosphate [cytosol]
   Genes: WP_058291770.1

19. Manganese (Mn+2) transport out via proton antiport (periplasm)
   Mn2+ [cytosol] + H+ [periplasm] → H+ [cytosol] + Mn2+ [periplasm]
   Genes: WP_058290210.1

20. Molybdate transport via ABC system (periplasm), EC 3.6.3.29
   ATP [cytosol] + H2O [cytosol] + Molybdate [periplasm] → ADP [cytosol] + H+ [cytosol] + Molybdate [cytosol] + Phosphate [cytosol]
   Genes: WP_058289284.1 and WP_058289285.1 and WP_058289315.1

21. Sodium transport out via proton antiport (cytoplasm to periplasm)
   Sodium [cytosol] + H+ [periplasm] → H+ [cytosol] + Sodium [periplasm]
   Genes: WP_082626635.1

22. Ammonia reversible transport (periplasm)
   Ammonium [periplasm] ⇌ Ammonium [cytosol]
   Genes: none (spontaneous)

23. Nickle (Ni+2) transport out via proton antiport (periplasm)
   Nickel [cytosol] + H+ [periplasm] → H+ [cytosol] + Nickel [periplasm]
   Genes: WP_058290210.1

24. O2 transport via diffusion (periplasm)
   O2 [periplasm] ⇌ O2 [cytosol]
   Genes: none (spontaneous)

25. Salmochelin S4 Fe III transport via ABC system periplasm
   ATP [cytosol] + H2O [cytosol] + Salmochelin-S4-Fe-III [periplasm] → ADP [cytosol] + H+ [cytosol] + Phosphate [cytosol] + Salmochelin-S4-Fe-III [cytosol]

26. Salmochelin S4 Fe III reduction Fe III unloading
   FADH2 + 2 Salmochelin-S4-Fe-III → FAD + 2 Fe2+ + 2 H+ + 2 Salmochelin-S4  (cytosol)

27. Salmochelin S4 transport secretion periplasm
   H+ [periplasm] + Salmochelin-S4 [periplasm] → H+ [cytosol] + Salmochelin-S4 [extracellular space]

28. Sulfate transport via ABC system (periplasm), EC 3.6.3.25
   ATP [cytosol] + H2O [cytosol] + Sulfate [periplasm] → ADP [cytosol] + H+ [cytosol] + Phosphate [cytosol] + Sulfate [cytosol]
   Genes: WP_058289284.1 and WP_058289285.1 and WP_058289315.1

29. Potassium transport in via proton symport (periplasm)
   H+ [periplasm] + Potassium [periplasm] → H+ [cytosol] + Potassium [cytosol]
   Genes: WP_058291786.1 or (WP_058289773.1 and WP_058291786.1)

30. Potassium transport out via proton antiport (periplasm)
   Potassium [cytosol] + H+ [periplasm] → H+ [cytosol] + Potassium [periplasm]
   Genes: WP_058290267.1 or WP_082626635.1

31. Zinc (Zn+2) transport out via proton antiport (periplasm)
   Zinc [cytosol] + H+ [periplasm] → H+ [cytosol] + Zinc [periplasm]
   Genes: WP_058290210.1

32. Zinc (Zn+2) transport via ABC system (periplasm), EC 3.6.3.5
   ATP [cytosol] + H2O [cytosol] + Zinc [periplasm] → ADP [cytosol] + H+ [cytosol] + Phosphate [cytosol] + Zinc [cytosol]
   Genes: (WP_058289301.1 and WP_058289303.1 and WP_058291042.1) or (WP_058289301.1 and WP_058289303.1 and WP_082626523.1)

Subsystem: Inorganic Ion Transport and Metabolism